# Flagellar assembly - Paenibacillus polymyxa CR1
KEGG pathway ppol02040
Organism: Paenibacillus polymyxa CR1 (Prokaryotes > Bacteria > Bacilli > Paenibacillus)
Genes are placed on KEGG's reference pathway by orthology. The organism may not use every step.
Class: Cellular Processes > Cell motility

Genes
  X809_10185: flagellar hook-basal body protein FliE [K02408]
  X809_10190: flagellar M-ring protein FliF [K02409]
  X809_10195: flagellar motor switch protein FliG [K02410]
  X809_10200: flagellar biosynthesis protein [K02411]
  fliI (X809_10205): ATP synthase [K02412; EC 7.4.2.8]
  X809_10210: flagellar export protein FliJ [K02413]
  X809_10220: flagellar hook-length control protein [K02414]
  X809_10245: flagellar basal body protein FliL [K02415]
  X809_10250: flagellar motor switch protein FliM [K02416]
  X809_10255: flagellar motor switch protein FliN [K02417]
  X809_10265: flagellar protein [K02418]
  X809_10270: flagellar biosynthesis protein flip [K02419]
  X809_10275: flagellar biosynthesis protein FliQ [K02420]
  X809_10280: flagellar biosynthesis protein FliR [K02421]
  flhA (X809_10290): flagellar biosynthesis protein FlhA [K02400]
  X809_10285: flagellar biosynthesis protein FlhB [K02401]
  X809_10175: flagellar basal-body rod protein FlgB [K02387]
  X809_10180: flagellar basal body rod protein FlgC [K02388]
  X809_10225: flagellar hook capping protein [K02389]
  flgG (X809_10235): flagellar basal body rod protein FlgG [K02390]
  X809_39740: flagellar basal body rod protein [K02391]
  X809_39735: flagellar basal body rod protein FlgG [K02392]
  X809_24895: flagellar hook protein FlgK [K02396]
  X809_39585: flagellar hook protein FlgL [K02397]
  X809_39570: flagellin [K02406]
  X809_39560: flagellar cap protein FliD [K02407]
  X809_39555: flagellar biosynthesis protein FliS [K02422]
  X809_39245: flagellar motor protein MotA [K02556]
  X809_39250: flagellar motor protein [K02557]
  X809_39595: flagellar synthesis anti-sigma-D factor [K02398]
  X809_03825: cysteine ABC transporter substrate-binding protein [K02424]
  X809_26645: amino acid ABC transporter substrate-binding protein [K02424]
  X809_34690: amino acid ABC transporter substrate-binding protein [K02424]
  X809_07305: RNA polymerase sigma factor [K03086]
  X809_32855: RNA polymerase sigma factor RpoD [K03086]
  X809_28415: DNA-directed RNA polymerase subunit sigma [K03092]
  X809_10335: RNA polymerase sigma factor SigD [K02405]
